A KEGG organism pathway
Organism: Brachybacterium sp. SGAir0954 (Prokaryotes > Bacteria > Actinomycetota > Brachybacterium)
The steps and any description are KEGG's general ones. This genome's genes are matched to them by orthology.

Reactions:
* Dolichyl phosphate D-mannose + [Protein]-L-serine <=> Dolichyl phosphate + G13027 (R07620, EC 2.4.1.109). Catalysed by dolichyl-phosphate-mannose-protein mannosyltransferase: C1N80_12280.

Name of this pathway: Other types of O-glycan biosynthesis - Brachybacterium sp. SGAir0954
KEGG pathway brr00514
Class: Metabolism > Glycan biosynthesis and metabolism

O-linked glycosylation is the attachment of monosaccharides to the hydroxyl groups of amino acids, mostly serine and threonine, and is found in eukaryotes, archaea and bacteria. O-glycans exhibit diverse types of modifications where the innermost monosaccharide is N-acetylgalactosamine (map00512), mannose in mammals (map00515), and others (this map) including N-acetylglucosamine, fucose, glucose, galactose, mannose in yeast and arabinose in plants.
